Ribosome - Trifolium pratense (red clover) (part 2 of 2)
KEGG pathway tpra03010
Organism: Trifolium pratense (red clover) (Eukaryotes > Plants > Eudicots > Pea family)
Projected from a reference pathway through KEGG orthologs, so not all of it need apply to this organism.

[Genes]
  123900682: large subunit 28S/25S ribosomal RNA [K01982]
  123900694: large subunit 28S/25S ribosomal RNA [K01982]
  123900695: large subunit 28S/25S ribosomal RNA [K01982]
  123900696: large subunit 28S/25S ribosomal RNA [K01982]
  123900697: large subunit 28S/25S ribosomal RNA [K01982]
  123900707: large subunit 28S/25S ribosomal RNA [K01982]
  123900708: large subunit 28S/25S ribosomal RNA [K01982]
  123900709: large subunit 28S/25S ribosomal RNA [K01982]
  123900710: large subunit 28S/25S ribosomal RNA [K01982]
  123900722: large subunit 28S/25S ribosomal RNA [K01982]
  123900723: large subunit 28S/25S ribosomal RNA [K01982]
  123900724: large subunit 28S/25S ribosomal RNA [K01982]
  123900726: large subunit 28S/25S ribosomal RNA [K01982]
  123900727: large subunit 28S/25S ribosomal RNA [K01982]
  123900736: large subunit 28S/25S ribosomal RNA [K01982]
  123900737: large subunit 28S/25S ribosomal RNA [K01982]
  123900738: large subunit 28S/25S ribosomal RNA [K01982]
  123900739: large subunit 28S/25S ribosomal RNA [K01982]
  123900748: large subunit 28S/25S ribosomal RNA [K01982]
  123900749: large subunit 28S/25S ribosomal RNA [K01982]
  123900750: large subunit 28S/25S ribosomal RNA [K01982]
  123900759: large subunit 28S/25S ribosomal RNA [K01982]
  123900761: large subunit 28S/25S ribosomal RNA [K01982]
  123900762: large subunit 28S/25S ribosomal RNA [K01982]
  123900763: large subunit 28S/25S ribosomal RNA [K01982]
  123900772: large subunit 28S/25S ribosomal RNA [K01982]
  123900773: large subunit 28S/25S ribosomal RNA [K01982]
  123900774: large subunit 28S/25S ribosomal RNA [K01982]
  123900784: large subunit 28S/25S ribosomal RNA [K01982]
  123900785: large subunit 28S/25S ribosomal RNA [K01982]
  123900786: large subunit 28S/25S ribosomal RNA [K01982]
  123900787: large subunit 28S/25S ribosomal RNA [K01982]
  123900797: large subunit 28S/25S ribosomal RNA [K01982]
  123900798: large subunit 28S/25S ribosomal RNA [K01982]
  123900799: large subunit 28S/25S ribosomal RNA [K01982]
  123900809: large subunit 28S/25S ribosomal RNA [K01982]
  123900810: large subunit 28S/25S ribosomal RNA [K01982]
  123900811: large subunit 28S/25S ribosomal RNA [K01982]
  123900812: large subunit 28S/25S ribosomal RNA [K01982]
  123900824: large subunit 28S/25S ribosomal RNA [K01982]
  123900825: large subunit 28S/25S ribosomal RNA [K01982]
  123900826: large subunit 28S/25S ribosomal RNA [K01982]
  123900827: large subunit 28S/25S ribosomal RNA [K01982]
  123900829: large subunit 28S/25S ribosomal RNA [K01982]
  123900837: large subunit 28S/25S ribosomal RNA [K01982]
  123900838: large subunit 28S/25S ribosomal RNA [K01982]
  123900839: large subunit 28S/25S ribosomal RNA [K01982]
  123900849: large subunit 28S/25S ribosomal RNA [K01982]
  123900850: large subunit 28S/25S ribosomal RNA [K01982]
  123900851: large subunit 28S/25S ribosomal RNA [K01982]
  123900852: large subunit 28S/25S ribosomal RNA [K01982]
  123900862: large subunit 28S/25S ribosomal RNA [K01982]
  123900863: large subunit 28S/25S ribosomal RNA [K01982]
  123900865: large subunit 28S/25S ribosomal RNA [K01982]
  123900866: large subunit 28S/25S ribosomal RNA [K01982]
  123900875: large subunit 28S/25S ribosomal RNA [K01982]
  123900876: large subunit 28S/25S ribosomal RNA [K01982]
  123900877: large subunit 28S/25S ribosomal RNA [K01982]
  123900878: large subunit 28S/25S ribosomal RNA [K01982]
  123900888: large subunit 28S/25S ribosomal RNA [K01982]
  123900889: large subunit 28S/25S ribosomal RNA [K01982]
  123900890: large subunit 28S/25S ribosomal RNA [K01982]
  123900891: large subunit 28S/25S ribosomal RNA [K01982]
  123900901: large subunit 28S/25S ribosomal RNA [K01982]
  123900903: large subunit 28S/25S ribosomal RNA [K01982]
  123900904: large subunit 28S/25S ribosomal RNA [K01982]
  123900905: large subunit 28S/25S ribosomal RNA [K01982]
  123900917: large subunit 28S/25S ribosomal RNA [K01982]
  123900918: large subunit 28S/25S ribosomal RNA [K01982]
  123900919: large subunit 28S/25S ribosomal RNA [K01982]
  123900920: large subunit 28S/25S ribosomal RNA [K01982]
  123900921: large subunit 28S/25S ribosomal RNA [K01982]
  123900931: large subunit 28S/25S ribosomal RNA [K01982]
  123900932: large subunit 28S/25S ribosomal RNA [K01982]
  123900933: large subunit 28S/25S ribosomal RNA [K01982]
  123900934: large subunit 28S/25S ribosomal RNA [K01982]
  123900944: large subunit 28S/25S ribosomal RNA [K01982]
  123900945: large subunit 28S/25S ribosomal RNA [K01982]
  123900946: large subunit 28S/25S ribosomal RNA [K01982]
  123900947: large subunit 28S/25S ribosomal RNA [K01982]
  123900953: large subunit 28S/25S ribosomal RNA [K01982]
  123900954: large subunit 28S/25S ribosomal RNA [K01982]
  123901045: large subunit 28S/25S ribosomal RNA [K01982]
  123901046: large subunit 28S/25S ribosomal RNA [K01982]
  123901048: large subunit 28S/25S ribosomal RNA [K01982]
  123901049: large subunit 28S/25S ribosomal RNA [K01982]
  123901052: large subunit 28S/25S ribosomal RNA [K01982]
  123901053: large subunit 28S/25S ribosomal RNA [K01982]
  123901054: large subunit 28S/25S ribosomal RNA [K01982]
  123901055: large subunit 28S/25S ribosomal RNA [K01982]
  123901056: large subunit 28S/25S ribosomal RNA [K01982]
  123901057: large subunit 28S/25S ribosomal RNA [K01982]
  123901058: large subunit 28S/25S ribosomal RNA [K01982]
  123901059: large subunit 28S/25S ribosomal RNA [K01982]
  123901061: large subunit 28S/25S ribosomal RNA [K01982]
  123901062: large subunit 28S/25S ribosomal RNA [K01982]
  123901063: large subunit 28S/25S ribosomal RNA [K01982]
  123901064: large subunit 28S/25S ribosomal RNA [K01982]
  123901065: large subunit 28S/25S ribosomal RNA [K01982]
  123901066: large subunit 28S/25S ribosomal RNA [K01982]
  123901068: large subunit 28S/25S ribosomal RNA [K01982]
  123901069: large subunit 28S/25S ribosomal RNA [K01982]
  123901070: large subunit 28S/25S ribosomal RNA [K01982]
  123901071: large subunit 28S/25S ribosomal RNA [K01982]
  123901073: large subunit 28S/25S ribosomal RNA [K01982]
  123901074: large subunit 28S/25S ribosomal RNA [K01982]
  123901075: large subunit 28S/25S ribosomal RNA [K01982]
  123901076: large subunit 28S/25S ribosomal RNA [K01982]
  123901077: large subunit 28S/25S ribosomal RNA [K01982]
  123901078: large subunit 28S/25S ribosomal RNA [K01982]
  123901079: large subunit 28S/25S ribosomal RNA [K01982]
  123901080: large subunit 28S/25S ribosomal RNA [K01982]
  123901081: large subunit 28S/25S ribosomal RNA [K01982]
  123901082: large subunit 28S/25S ribosomal RNA [K01982]
  123901085: large subunit 28S/25S ribosomal RNA [K01982]
  123901086: large subunit 28S/25S ribosomal RNA [K01982]
  123901087: large subunit 28S/25S ribosomal RNA [K01982]
  123901088: large subunit 28S/25S ribosomal RNA [K01982]
  123901089: large subunit 28S/25S ribosomal RNA [K01982]
  123901091: large subunit 28S/25S ribosomal RNA [K01982]
  123901092: large subunit 28S/25S ribosomal RNA [K01982]
  123901093: large subunit 28S/25S ribosomal RNA [K01982]
  123901094: large subunit 28S/25S ribosomal RNA [K01982]
  123901095: large subunit 28S/25S ribosomal RNA [K01982]
  123901097: large subunit 28S/25S ribosomal RNA [K01982]
  123901098: large subunit 28S/25S ribosomal RNA [K01982]
  123901100: large subunit 28S/25S ribosomal RNA [K01982]
  123901101: large subunit 28S/25S ribosomal RNA [K01982]
  123901102: large subunit 28S/25S ribosomal RNA [K01982]
  123901103: large subunit 28S/25S ribosomal RNA [K01982]
  123901104: large subunit 28S/25S ribosomal RNA [K01982]
  123901105: large subunit 28S/25S ribosomal RNA [K01982]
  123901106: large subunit 28S/25S ribosomal RNA [K01982]
  123901165: large subunit 28S/25S ribosomal RNA [K01982]
  123901166: large subunit 28S/25S ribosomal RNA [K01982]
  123901167: large subunit 28S/25S ribosomal RNA [K01982]
  123901168: large subunit 28S/25S ribosomal RNA [K01982]
  123901169: large subunit 28S/25S ribosomal RNA [K01982]
  123901170: large subunit 28S/25S ribosomal RNA [K01982]
  123901171: large subunit 28S/25S ribosomal RNA [K01982]
  123901173: large subunit 28S/25S ribosomal RNA [K01982]
  123901174: large subunit 28S/25S ribosomal RNA [K01982]
  123901175: large subunit 28S/25S ribosomal RNA [K01982]
  123901176: large subunit 28S/25S ribosomal RNA [K01982]
  123901177: large subunit 28S/25S ribosomal RNA [K01982]
  123901178: large subunit 28S/25S ribosomal RNA [K01982]
  123901179: large subunit 28S/25S ribosomal RNA [K01982]
  123901180: large subunit 28S/25S ribosomal RNA [K01982]
  123901182: large subunit 28S/25S ribosomal RNA [K01982]
  123901183: large subunit 28S/25S ribosomal RNA [K01982]
  123901185: large subunit 28S/25S ribosomal RNA [K01982]
  123901186: large subunit 28S/25S ribosomal RNA [K01982]
  123901187: large subunit 28S/25S ribosomal RNA [K01982]
  123901188: large subunit 28S/25S ribosomal RNA [K01982]
  123901189: large subunit 28S/25S ribosomal RNA [K01982]
  123901190: large subunit 28S/25S ribosomal RNA [K01982]
  123901191: large subunit 28S/25S ribosomal RNA [K01982]
  123901192: large subunit 28S/25S ribosomal RNA [K01982]
  123901193: large subunit 28S/25S ribosomal RNA [K01982]
  123901194: large subunit 28S/25S ribosomal RNA [K01982]
  123901196: large subunit 28S/25S ribosomal RNA [K01982]
  123901198: large subunit 28S/25S ribosomal RNA [K01982]
  123901199: large subunit 28S/25S ribosomal RNA [K01982]
  123901200: large subunit 28S/25S ribosomal RNA [K01982]
  123901201: large subunit 28S/25S ribosomal RNA [K01982]
  123901354: large subunit 28S/25S ribosomal RNA [K01982]
  123901355: large subunit 28S/25S ribosomal RNA [K01982]
  123901356: large subunit 28S/25S ribosomal RNA [K01982]
  123901357: large subunit 28S/25S ribosomal RNA [K01982]
  123901358: large subunit 28S/25S ribosomal RNA [K01982]
  123901360: large subunit 28S/25S ribosomal RNA [K01982]
  123901361: large subunit 28S/25S ribosomal RNA [K01982]
  123901362: large subunit 28S/25S ribosomal RNA [K01982]
  123901363: large subunit 28S/25S ribosomal RNA [K01982]
  123901364: large subunit 28S/25S ribosomal RNA [K01982]
  123901365: large subunit 28S/25S ribosomal RNA [K01982]
  123901366: large subunit 28S/25S ribosomal RNA [K01982]
  123901367: large subunit 28S/25S ribosomal RNA [K01982]
  123901368: large subunit 28S/25S ribosomal RNA [K01982]
  123901370: large subunit 28S/25S ribosomal RNA [K01982]
  123901372: large subunit 28S/25S ribosomal RNA [K01982]
  123901373: large subunit 28S/25S ribosomal RNA [K01982]
  123901374: large subunit 28S/25S ribosomal RNA [K01982]
  123901417: large subunit 28S/25S ribosomal RNA [K01982]
  123901418: large subunit 28S/25S ribosomal RNA [K01982]
  123901419: large subunit 28S/25S ribosomal RNA [K01982]
  123901420: large subunit 28S/25S ribosomal RNA [K01982]
  123901422: large subunit 28S/25S ribosomal RNA [K01982]
  123901423: large subunit 28S/25S ribosomal RNA [K01982]
  123901424: large subunit 28S/25S ribosomal RNA [K01982]
  123901425: large subunit 28S/25S ribosomal RNA [K01982]
  123901426: large subunit 28S/25S ribosomal RNA [K01982]
  123901428: large subunit 28S/25S ribosomal RNA [K01982]
  123901429: large subunit 28S/25S ribosomal RNA [K01982]
  123901430: large subunit 28S/25S ribosomal RNA [K01982]
  123901431: large subunit 28S/25S ribosomal RNA [K01982]
  123901467: large subunit 28S/25S ribosomal RNA [K01982]
  123901468: large subunit 28S/25S ribosomal RNA [K01982]
  123901469: large subunit 28S/25S ribosomal RNA [K01982]
  123901471: large subunit 28S/25S ribosomal RNA [K01982]
  123901472: large subunit 28S/25S ribosomal RNA [K01982]
  123901474: large subunit 28S/25S ribosomal RNA [K01982]
  123901475: large subunit 28S/25S ribosomal RNA [K01982]
  123901476: large subunit 28S/25S ribosomal RNA [K01982]
  123901576: large subunit 28S/25S ribosomal RNA [K01982]
  123901577: large subunit 28S/25S ribosomal RNA [K01982]
  123901578: large subunit 28S/25S ribosomal RNA [K01982]
  123901580: large subunit 28S/25S ribosomal RNA [K01982]
  123901581: large subunit 28S/25S ribosomal RNA [K01982]
  123901582: large subunit 28S/25S ribosomal RNA [K01982]
  123901584: large subunit 28S/25S ribosomal RNA [K01982]
  123901585: large subunit 28S/25S ribosomal RNA [K01982]
  123901586: large subunit 28S/25S ribosomal RNA [K01982]
  123901587: large subunit 28S/25S ribosomal RNA [K01982]
  123901588: large subunit 28S/25S ribosomal RNA [K01982]
  123901616: large subunit 28S/25S ribosomal RNA [K01982]
  123901617: large subunit 28S/25S ribosomal RNA [K01982]
  123901618: large subunit 28S/25S ribosomal RNA [K01982]
  123901620: large subunit 28S/25S ribosomal RNA [K01982]
  123901621: large subunit 28S/25S ribosomal RNA [K01982]
  123901623: large subunit 28S/25S ribosomal RNA [K01982]
  123901624: large subunit 28S/25S ribosomal RNA [K01982]
  123901625: large subunit 28S/25S ribosomal RNA [K01982]
  123901626: large subunit 28S/25S ribosomal RNA [K01982]
  123901627: large subunit 28S/25S ribosomal RNA [K01982]
  123901628: large subunit 28S/25S ribosomal RNA [K01982]
  123901629: large subunit 28S/25S ribosomal RNA [K01982]
  123901630: large subunit 28S/25S ribosomal RNA [K01982]
  123901674: large subunit 28S/25S ribosomal RNA [K01982]
  123901675: large subunit 28S/25S ribosomal RNA [K01982]
  123901676: large subunit 28S/25S ribosomal RNA [K01982]
  123901677: large subunit 28S/25S ribosomal RNA [K01982]
  123901678: large subunit 28S/25S ribosomal RNA [K01982]
  123901680: large subunit 28S/25S ribosomal RNA [K01982]
  123901681: large subunit 28S/25S ribosomal RNA [K01982]
  123901682: large subunit 28S/25S ribosomal RNA [K01982]
  123901683: large subunit 28S/25S ribosomal RNA [K01982]
  123901685: large subunit 28S/25S ribosomal RNA [K01982]
  123901686: large subunit 28S/25S ribosomal RNA [K01982]
  123901693: large subunit 28S/25S ribosomal RNA [K01982]
  123901695: large subunit 28S/25S ribosomal RNA [K01982]
  123901719: large subunit 28S/25S ribosomal RNA [K01982]
  123901720: large subunit 28S/25S ribosomal RNA [K01982]
  123901722: large subunit 28S/25S ribosomal RNA [K01982]
  123901724: large subunit 28S/25S ribosomal RNA [K01982]
  123901725: large subunit 28S/25S ribosomal RNA [K01982]
  123901726: large subunit 28S/25S ribosomal RNA [K01982]
  123901727: large subunit 28S/25S ribosomal RNA [K01982]
  123901728: large subunit 28S/25S ribosomal RNA [K01982]
  123901729: large subunit 28S/25S ribosomal RNA [K01982]
  123901730: large subunit 28S/25S ribosomal RNA [K01982]
  123901759: large subunit 28S/25S ribosomal RNA [K01982]
  123901760: large subunit 28S/25S ribosomal RNA [K01982]
  123901761: large subunit 28S/25S ribosomal RNA [K01982]
  123901762: large subunit 28S/25S ribosomal RNA [K01982]
  123901763: large subunit 28S/25S ribosomal RNA [K01982]
  123901764: large subunit 28S/25S ribosomal RNA [K01982]
  123901765: large subunit 28S/25S ribosomal RNA [K01982]
  123901783: large subunit 28S/25S ribosomal RNA [K01982]
  123901784: large subunit 28S/25S ribosomal RNA [K01982]
  123901785: large subunit 28S/25S ribosomal RNA [K01982]
  123901786: large subunit 28S/25S ribosomal RNA [K01982]
  123901787: large subunit 28S/25S ribosomal RNA [K01982]
  123901788: large subunit 28S/25S ribosomal RNA [K01982]
  123901789: large subunit 28S/25S ribosomal RNA [K01982]
  123901791: large subunit 28S/25S ribosomal RNA [K01982]
  123901805: large subunit 28S/25S ribosomal RNA [K01982]
  123901808: large subunit 28S/25S ribosomal RNA [K01982]
  123901809: large subunit 28S/25S ribosomal RNA [K01982]
  123901810: large subunit 28S/25S ribosomal RNA [K01982]
  123901811: large subunit 28S/25S ribosomal RNA [K01982]
  123901812: large subunit 28S/25S ribosomal RNA [K01982]
  123901813: large subunit 28S/25S ribosomal RNA [K01982]
  123901828: large subunit 28S/25S ribosomal RNA [K01982]
  123901830: large subunit 28S/25S ribosomal RNA [K01982]
  123901831: large subunit 28S/25S ribosomal RNA [K01982]
  123901832: large subunit 28S/25S ribosomal RNA [K01982]
  123901833: large subunit 28S/25S ribosomal RNA [K01982]
  123901834: large subunit 28S/25S ribosomal RNA [K01982]
  123901835: large subunit 28S/25S ribosomal RNA [K01982]
  123901850: large subunit 28S/25S ribosomal RNA [K01982]
  123901852: large subunit 28S/25S ribosomal RNA [K01982]
  123901853: large subunit 28S/25S ribosomal RNA [K01982]
  123901854: large subunit 28S/25S ribosomal RNA [K01982]
  123901855: large subunit 28S/25S ribosomal RNA [K01982]
  123901856: large subunit 28S/25S ribosomal RNA [K01982]
  123901890: large subunit 28S/25S ribosomal RNA [K01982]
  123901891: large subunit 28S/25S ribosomal RNA [K01982]
  123901893: large subunit 28S/25S ribosomal RNA [K01982]
  123901894: large subunit 28S/25S ribosomal RNA [K01982]
  123901895: large subunit 28S/25S ribosomal RNA [K01982]
  123901911: large subunit 28S/25S ribosomal RNA [K01982]
  123901913: large subunit 28S/25S ribosomal RNA [K01982]
  123901914: large subunit 28S/25S ribosomal RNA [K01982]
  123901915: large subunit 28S/25S ribosomal RNA [K01982]
  123901916: large subunit 28S/25S ribosomal RNA [K01982]
  123901917: large subunit 28S/25S ribosomal RNA [K01982]
  123901918: large subunit 28S/25S ribosomal RNA [K01982]
  123901930: large subunit 28S/25S ribosomal RNA [K01982]
  123901932: large subunit 28S/25S ribosomal RNA [K01982]
  123901933: large subunit 28S/25S ribosomal RNA [K01982]
  123901934: large subunit 28S/25S ribosomal RNA [K01982]
  123901935: large subunit 28S/25S ribosomal RNA [K01982]
  123901936: large subunit 28S/25S ribosomal RNA [K01982]
  123901950: large subunit 28S/25S ribosomal RNA [K01982]
  123901951: large subunit 28S/25S ribosomal RNA [K01982]
  123901952: large subunit 28S/25S ribosomal RNA [K01982]
  123901956: large subunit 28S/25S ribosomal RNA [K01982]
  123901969: large subunit 28S/25S ribosomal RNA [K01982]
  123901970: large subunit 28S/25S ribosomal RNA [K01982]
  123901971: large subunit 28S/25S ribosomal RNA [K01982]
  123901972: large subunit 28S/25S ribosomal RNA [K01982]
  123901974: large subunit 28S/25S ribosomal RNA [K01982]
  123901986: large subunit 28S/25S ribosomal RNA [K01982]
  123901987: large subunit 28S/25S ribosomal RNA [K01982]
  123901988: large subunit 28S/25S ribosomal RNA [K01982]
  123901990: large subunit 28S/25S ribosomal RNA [K01982]
  123901991: large subunit 28S/25S ribosomal RNA [K01982]
  123902006: large subunit 28S/25S ribosomal RNA [K01982]
  123902007: large subunit 28S/25S ribosomal RNA [K01982]
  123902008: large subunit 28S/25S ribosomal RNA [K01982]
  123902009: large subunit 28S/25S ribosomal RNA [K01982]
  123902010: large subunit 28S/25S ribosomal RNA [K01982]
  123902023: large subunit 28S/25S ribosomal RNA [K01982]
  123902024: large subunit 28S/25S ribosomal RNA [K01982]
  123902025: large subunit 28S/25S ribosomal RNA [K01982]
  123902026: large subunit 28S/25S ribosomal RNA [K01982]
  123902028: large subunit 28S/25S ribosomal RNA [K01982]
  123902038: large subunit 28S/25S ribosomal RNA [K01982]
  123902039: large subunit 28S/25S ribosomal RNA [K01982]
  123902040: large subunit 28S/25S ribosomal RNA [K01982]
  123902042: large subunit 28S/25S ribosomal RNA [K01982]
  123902053: large subunit 28S/25S ribosomal RNA [K01982]
  123902054: large subunit 28S/25S ribosomal RNA [K01982]
  123902055: large subunit 28S/25S ribosomal RNA [K01982]
  123902056: large subunit 28S/25S ribosomal RNA [K01982]
  123902072: large subunit 28S/25S ribosomal RNA [K01982]
  123902073: large subunit 28S/25S ribosomal RNA [K01982]
  123902074: large subunit 28S/25S ribosomal RNA [K01982]
  123902075: large subunit 28S/25S ribosomal RNA [K01982]
  123902089: large subunit 28S/25S ribosomal RNA [K01982]
  123902090: large subunit 28S/25S ribosomal RNA [K01982]
  123902091: large subunit 28S/25S ribosomal RNA [K01982]
  123902092: large subunit 28S/25S ribosomal RNA [K01982]
  123902093: large subunit 28S/25S ribosomal RNA [K01982]
  123903521: large subunit 28S/25S ribosomal RNA [K01982]
  123903522: large subunit 28S/25S ribosomal RNA [K01982]
  123903523: large subunit 28S/25S ribosomal RNA [K01982]
  123903524: large subunit 28S/25S ribosomal RNA [K01982]
  123903525: large subunit 28S/25S ribosomal RNA [K01982]
  123903526: large subunit 28S/25S ribosomal RNA [K01982]
  123903527: large subunit 28S/25S ribosomal RNA [K01982]
  123903529: large subunit 28S/25S ribosomal RNA [K01982]
  123903530: large subunit 28S/25S ribosomal RNA [K01982]
  123903532: large subunit 28S/25S ribosomal RNA [K01982]
  123903533: large subunit 28S/25S ribosomal RNA [K01982]
  123903534: large subunit 28S/25S ribosomal RNA [K01982]
  123903535: large subunit 28S/25S ribosomal RNA [K01982]
  123903536: large subunit 28S/25S ribosomal RNA [K01982]
  123903537: large subunit 28S/25S ribosomal RNA [K01982]
  123903538: large subunit 28S/25S ribosomal RNA [K01982]
  123903539: large subunit 28S/25S ribosomal RNA [K01982]
  123903541: large subunit 28S/25S ribosomal RNA [K01982]
  123903542: large subunit 28S/25S ribosomal RNA [K01982]
  123903543: large subunit 28S/25S ribosomal RNA [K01982]
  123903544: large subunit 28S/25S ribosomal RNA [K01982]
  123903545: large subunit 28S/25S ribosomal RNA [K01982]
  123903546: large subunit 28S/25S ribosomal RNA [K01982]
  123903547: large subunit 28S/25S ribosomal RNA [K01982]
  123903548: large subunit 28S/25S ribosomal RNA [K01982]
  123903549: large subunit 28S/25S ribosomal RNA [K01982]
  123903550: large subunit 28S/25S ribosomal RNA [K01982]
  123903552: large subunit 28S/25S ribosomal RNA [K01982]
  123903553: large subunit 28S/25S ribosomal RNA [K01982]
  123903554: large subunit 28S/25S ribosomal RNA [K01982]
  123903555: large subunit 28S/25S ribosomal RNA [K01982]
  123903556: large subunit 28S/25S ribosomal RNA [K01982]
  123903558: large subunit 28S/25S ribosomal RNA [K01982]
  123903559: large subunit 28S/25S ribosomal RNA [K01982]
  123903560: large subunit 28S/25S ribosomal RNA [K01982]
  123903561: large subunit 28S/25S ribosomal RNA [K01982]
  123903562: large subunit 28S/25S ribosomal RNA [K01982]
  123903564: large subunit 28S/25S ribosomal RNA [K01982]
  123903565: large subunit 28S/25S ribosomal RNA [K01982]
  123903566: large subunit 28S/25S ribosomal RNA [K01982]
  123903567: large subunit 28S/25S ribosomal RNA [K01982]
  123903568: large subunit 28S/25S ribosomal RNA [K01982]
  123903569: large subunit 28S/25S ribosomal RNA [K01982]
  123903570: large subunit 28S/25S ribosomal RNA [K01982]
  123903571: large subunit 28S/25S ribosomal RNA [K01982]
  123903572: large subunit 28S/25S ribosomal RNA [K01982]
  rrn4.5 (54614190): chloroplast 4.5S ribosomal RNA [K01984]
  123900447: 5.8S ribosomal RNA [K01986]
  123900498: 5.8S ribosomal RNA [K01986]
  123900523: 5.8S ribosomal RNA [K01986]
  123900570: 5.8S ribosomal RNA [K01986]
  123900657: 5.8S ribosomal RNA [K01986]
  123900670: 5.8S ribosomal RNA [K01986]
  123900686: 5.8S ribosomal RNA [K01986]
  123900751: 5.8S ribosomal RNA [K01986]
  123900790: 5.8S ribosomal RNA [K01986]
  123900793: 5.8S ribosomal RNA [K01986]
  123900856: 5.8S ribosomal RNA [K01986]
  123900909: 5.8S ribosomal RNA [K01986]
  123901108: 5.8S ribosomal RNA [K01986]
  123901117: 5.8S ribosomal RNA [K01986]
  123901138: 5.8S ribosomal RNA [K01986]
  123901227: 5.8S ribosomal RNA [K01986]
  123901379: 5.8S ribosomal RNA [K01986]
  123901391: 5.8S ribosomal RNA [K01986]
  123901579: 5.8S ribosomal RNA [K01986]
  123901656: 5.8S ribosomal RNA [K01986]
  123901796: 5.8S ribosomal RNA [K01986]
  123901838: 5.8S ribosomal RNA [K01986]
  123901840: 5.8S ribosomal RNA [K01986]
  123901901: 5.8S ribosomal RNA [K01986]
  123901923: 5.8S ribosomal RNA [K01986]
  123901959: 5.8S ribosomal RNA [K01986]
  123901978: 5.8S ribosomal RNA [K01986]
  123901979: 5.8S ribosomal RNA [K01986]
  123901999: 5.8S ribosomal RNA [K01986]
  123902014: 5.8S ribosomal RNA [K01986]
  123902017: 5.8S ribosomal RNA [K01986]
  123902030: 5.8S ribosomal RNA [K01986]
  123902047: 5.8S ribosomal RNA [K01986]
  123902062: 5.8S ribosomal RNA [K01986]
  123903528: 5.8S ribosomal RNA [K01986]
  123903584: 5.8S ribosomal RNA [K01986]
  123903592: 5.8S ribosomal RNA [K01986]
  123920568: large subunit ribosomal protein L1 [K02863]
  123909857: large subunit ribosomal protein L10 [K02864]
  123894794: 60S ribosomal protein L10a-3-like [K02865]
  123899404: 60S ribosomal protein L10a-2 [K02865]
  123905647: 60S ribosomal protein L10 [K02866]
  123908893: 60S ribosomal protein L11-like [K02868]
  123919954: 60S ribosomal protein L12-3 [K02870]
  123919955: 60S ribosomal protein L12-3 [K02870]
  123895664: 50S ribosomal protein L13, chloroplastic [K02871]
  123891344: 60S ribosomal protein L13-1 [K02873]
  123908339: large subunit ribosomal protein L14 [K02874]
  rpl14 (54614134): large subunit ribosomal protein L14 [K02874]
  123900527: 50S ribosomal protein L15, chloroplastic [K02876]
  123899482: large subunit ribosomal protein L16 [K02878]
  rpl16 (54614159): large subunit ribosomal protein L16 [K02878]
  rpl16 (55290702): large subunit ribosomal protein L16 [K02878]
  123916295: large subunit ribosomal protein L17 [K02879]
  123907883: uncharacterized protein LOC123907883 [K02881]
  123909349: 60S ribosomal protein L18-like [K02883]
  123899478: large subunit ribosomal protein L2 [K02886]
  rpl2 (54614176): large subunit ribosomal protein L2 [K02886]
  123918408: 60S ribosomal protein L22-2-like [K02891]
  123918504: 60S ribosomal protein L23a-2-like [K02893]
  123924022: probable ribosome biogenesis protein RLP24 [K02896]
  123892875: 50S ribosomal protein L25 [K02897]
  123905557: 60S ribosomal protein L26-1 [K02898]
  123887335: 60S ribosomal protein L27-like [K02901]
  123916981: large subunit ribosomal protein L29 [K02904]
  123886582: large subunit ribosomal protein L31 [K02909]
  rpl32 (54614207): ribosomal protein L32 [K02911]
  123893097: 60S ribosomal protein L32-1 [K02912]
  123900020: large subunit ribosomal protein L33 [K02913]
  rpl33 (54614164): large subunit ribosomal protein L33 [K02913]
  123885124: uncharacterized protein LOC123885124 [K02914]
  123899602: 50S ribosomal protein L34, chloroplastic [K02914]
  123909691: large subunit ribosomal protein L35 [K02916]
  123881392: 60S ribosomal protein L35a-1-like isoform X1 [K02917]
  123917488: 60S ribosomal protein L35a-1 [K02917]
  rpl36 (54614169): large subunit ribosomal protein L36 [K02919]
  123897745: 60S ribosomal protein L37-3 [K02922]
  123921643: 60S ribosomal protein L37-3 [K02922]
  123898489: 60S ribosomal protein L39-3 [K02924]
  123883427: 50S ribosomal protein L4, chloroplastic [K02926]
  123890363: ubiquitin-60S ribosomal protein L40 [K02927]
  123910654: 60S ribosomal protein L44 [K02929]
  123907449: 60S ribosomal protein L4-like [K02930]
  123922893: 60S ribosomal protein L4 [K02930]
  123892738: 50S ribosomal protein L5, chloroplastic-like [K02931]
  123893892: 50S ribosomal protein L7/L12-like [K02935]
  123899960: 50S ribosomal protein L7/L12-like [K02935]
  123891436: 60S ribosomal protein L7a-2 [K02936]
  123917718: 60S ribosomal protein L7a-2 [K02936]
  123886516: 60S ribosomal protein L7-4-like [K02937]
  123884894: 60S acidic ribosomal protein P1-2 [K02942]
  123889531: 60S acidic ribosomal protein P1-2-like [K02942]
  123894791: 60S acidic ribosomal protein P1-like [K02942]
  123884433: 30S ribosomal protein S1, chloroplastic [K02945]
  123910847: protein PIGMENT DEFECTIVE 338, chloroplastic-like [K02945]
  123924458: 40S ribosomal protein S10-3-like [K02947]
  123917453: 40S ribosomal protein S11-like [K02949]
  123908568: small subunit ribosomal protein S12 [K02950]
  rps12 (54614145): small subunit ribosomal protein S12 [K02950]
  rps12 (55290698): small subunit ribosomal protein S12 [K02950]
  rps14 (54614214): small subunit ribosomal protein S14 [K02954]
  rps14 (55290694): small subunit ribosomal protein S14 [K02954]
  rps15 (54614215): small subunit ribosomal protein S15 [K02956]
  123907256: 40S ribosomal protein S16-like [K02960]
  123923113: 30S ribosomal protein S17-like [K02961]
  rps18 (54614172): small subunit ribosomal protein S18 [K02963]
  123890294: ribosomal protein S19, mitochondrial-like [K02965]
  123918066: 40S ribosomal protein S19-3 [K02966]
  rps2 (54614153): small subunit ribosomal protein S2 [K02967]
  123895298: small subunit ribosomal protein S20 [K02968]
  123889972: 40S ribosomal protein S20-2 [K02969]
  123893074: 40S ribosomal protein S20-2-like [K02969]
  123895166: 40S ribosomal protein S20-2-like [K02969]
  123918073: small subunit ribosomal protein S21 [K02970]
  123920818: 40S ribosomal protein S23 [K02973]
  123906900: ubiquitin-40S ribosomal protein S27a [K02977]
  123897724: 40S ribosomal protein S27-2 [K02978]
  123890447: 40S ribosomal protein S28-2-like [K02979]
  123905686: 40S ribosomal protein S28-like [K02979]
  123923422: 40S ribosomal protein S29 [K02980]
  123914387: 40S ribosomal protein S2-4-like [K02981]
  123899479: small subunit ribosomal protein S3 [K02982]
  rps3 (54614177): small subunit ribosomal protein S3 [K02982]
  rps3 (55290693): small subunit ribosomal protein S3 [K02982]
  123883765: 40S ribosomal protein S3a-like [K02984]
  123884537: 40S ribosomal protein S3-3 [K02985]
  123899976: 40S ribosomal protein S3-1 [K02985]
  rps4 (54614218): small subunit ribosomal protein S4 [K02986]
  rps4 (55290707): small subunit ribosomal protein S4 [K02986]
  123924797: 40S ribosomal protein S4 [K02987]
  123888797: 40S ribosomal protein S6 [K02991]
  123905523: 40S ribosomal protein S6-like [K02991]
  123916661: 40S ribosomal protein S6-like [K02991]
  rps7 (54614224): small subunit ribosomal protein S7 [K02992]
  123885340: 40S ribosomal protein S7-1-like [K02993]
  123910889: 40S ribosomal protein S7-1-like [K02993]
  rps8 (54614171): small subunit ribosomal protein S8 [K02994]
  123915780: guanine nucleotide-binding protein subunit beta-2-like 1 protein [K14753]
  123887255: peptidyl-tRNA hydrolase ICT1, mitochondrial [K15033; EC 3.1.1.29]
  123924016: small subunit ribosomal protein S23 [K17402]
  123917781: small subunit ribosomal protein S29 [K17408]
  123915770: small subunit ribosomal protein S35 [K17413]
  123909720: 39S ribosomal protein L41-A, mitochondrial-like [K17422]
  123884784: 54S ribosomal protein L51, mitochondrial-like [K17424]
  123909388: 39S ribosomal protein L47, mitochondrial-like [K17428]
  123887185: 30S ribosomal protein 3 [K19032]
  123888221: 50S ribosomal protein 5 [K19034]
  123893548: 50S ribosomal protein 6 [K19035]
  rrn18 (55290709): mitochondrial 18S/15S ribosomal RNA [K26193]
  rrn26 (55290667): mitochondrial 26S/21S ribosomal RNA [K26194]
  rrn16 (54614152): chloroplast 16S ribosomal RNA [K26195]
  rrn23 (54614199): chloroplast 23S ribosomal RNA [K26196]
  123885281: small ribosomal subunit protein mS75 [K27351]
  rrn5 (55290674): mitochondrial 5S ribosomal RNA [K28346]
  rrn5 (54614213): chloroplast 5S ribosomal RNA [K28351]
  123917531: 30S ribosomal protein 2 [K28431]
